Tetrahydrofolate biosynthesis in Xylella fastidiosa 9a5c

Class: Cofactor biosynthesis. Proteins placed by automatic annotation (unreviewed entries).

Sub-pathway: 2-amino-4-hydroxy-6-hydroxymethyl-7,8-dihydropteridine diphosphate from 7,8-dihydroneopterin triphosphate
Step 3 of 4: dihydroneopterin aldolase (EC 4.1.2.25); 7,8-dihydroneopterin epimerase (EC 5.1.99.8). Genes: XF_0436 (Q9PG66)
  7,8-dihydroneopterin = 6-hydroxymethyl-7,8-dihydropterin + glycolaldehyde [RHEA:10540]
  7,8-dihydroneopterin = 7,8-dihydromonapterin [RHEA:45328]

Sub-pathway: 7,8-dihydrofolate from 2-amino-4-hydroxy-6-hydroxymethyl-7,8-dihydropteridine diphosphate and 4-aminobenzoate
Step 1 of 2: dihydropteroate synthase (EC 2.5.1.15). Genes: XF_0091 (Q9PH55)
  (7,8-dihydropterin-6-yl)methyl diphosphate + 4-aminobenzoate = 7,8-dihydropteroate + diphosphate [RHEA:19949]
Step 2 of 2: tetrahydrofolate synthase (EC 6.3.2.17); dihydrofolate synthase (EC 6.3.2.12). Genes: XF_1946 (Q9PC39)
  (6S)-5,6,7,8-tetrahydrofolyl-(gamma-L-Glu)(n) + L-glutamate + ATP = (6S)-5,6,7,8-tetrahydrofolyl-(gamma-L-Glu)(n+1) + ADP + phosphate + H(+) [RHEA:10580]
  7,8-dihydropteroate + L-glutamate + ATP = 7,8-dihydrofolate + ADP + phosphate + H(+) [RHEA:23584]
  10-formyltetrahydrofolyl-(gamma-L-Glu)(n) + L-glutamate + ATP = 10-formyltetrahydrofolyl-(gamma-L-Glu)(n+1) + ADP + phosphate + H(+) [RHEA:51904]
  (6R)-5,10-methylenetetrahydrofolyl-(gamma-L-Glu)(n) + L-glutamate + ATP = (6R)-5,10-methylenetetrahydrofolyl-(gamma-L-Glu)(n+1) + ADP + phosphate + H(+) [RHEA:51912]

Sub-pathway: 5,6,7,8-tetrahydrofolate from 7,8-dihydrofolate
Step 1 of 1: dihydrofolate reductase (EC 1.5.1.3). Genes: XF_2331 (Q9PB14)
  (6S)-5,6,7,8-tetrahydrofolate + NADP(+) = 7,8-dihydrofolate + NADPH + H(+) [RHEA:15009]

Not placed at a step:
Other members. Genes: XF_1456 (Q9PDC3), XF_0228 (Q9PGS0)
